Heme A biosynthesis in Domibacillus mangrovi

Class: Porphyrin-containing compound metabolism. Proteins placed by automatic annotation (unreviewed entries).

Sub-pathway: heme A from heme O
Step 1 of 1: heme a synthase (EC 1.17.99.9). Genes: ctaA (BLL40_06610, A0A1Q5P561)
  Fe(II)-heme o + 2 A + H2O = Fe(II)-heme a + 2 AH2 [RHEA:63388]
